Organism: Panicum hallii
Source: MapMan bin assignment (PLAZA 5.0)

Protein (3):
Pahal.7G311100, Pahal.9G201300, Pahal.7G310500

Protein (1):
Pahal.2G386400

Protein (4):
Pahal.3G439500, Pahal.7G263400, Pahal.8G238900, Pahal.9G429200

MapMan bin: Cytoskeleton organisation > microtubular network > microtubule dynamics > microtubule (MT) plus-end-tracking
Identifier: 20.1.5.1
Parent bin: Cytoskeleton organisation > microtubular network > microtubule dynamics
Child terms with annotated genes: Cytoskeleton organisation > microtubular network > microtubule dynamics > microtubule (MT) plus-end-tracking > MT plus-end-tracking protein (EB1) (3); Cytoskeleton organisation > microtubular network > microtubule dynamics > microtubule (MT) plus-end-tracking > MT plus-end-tracking protein (GPT) (1); Cytoskeleton organisation > microtubular network > microtubule dynamics > microtubule (MT) plus-end-tracking > MT plus-end-tracking protein (SPR1) (4)
